Citrate cycle (TCA cycle) - Billgrantia tianxiuensis
KEGG pathway htx00020
Organism: Billgrantia tianxiuensis (Prokaryotes > Bacteria > other Gammaproteobacteria > Billgrantia)
Derived from the reference map by orthology, which does not show that the pathway is active here.
Only part of this genome's gene assignments is listed here.
Class: Metabolism > Carbohydrate metabolism

Citrate cycle, first carbon oxidation, oxaloacetate => 2-oxoglutarate (module M00010, complete in this genome):
Step 1: Oxaloacetate + Acetyl-CoA <=> Citrate. Citrate + CoA <=> Acetyl-CoA + H2O + Oxaloacetate (R00351, EC 2.3.3.1, 2.3.3.5). Catalysed by citrate synthase: gltA (EKK97_07610); 2-methylcitrate synthase: EKK97_15990.
Step 2: Citrate <=> Isocitrate. Citrate <=> cis-Aconitate + H2O (R01325, EC 4.2.1.3). Catalysed by aconitate hydratase: acnA (EKK97_02940), EKK97_19035. Then: Isocitrate <=> cis-Aconitate + H2O (R01900, EC 4.2.1.3). Catalysed by aconitate hydratase: acnA, EKK97_19035. Alternatively: Citrate <=> Isocitrate (R01324, EC 4.2.1.3). Catalysed by aconitate hydratase: acnA, EKK97_19035.
Step 3: Isocitrate => 2-Oxoglutarate. Isocitrate + NADP+ <=> Oxalosuccinate + NADPH + H+ (R01899, EC 1.1.1.42). Catalysed by isocitrate dehydrogenase: EKK97_07910, EKK97_07915. Then: Oxalosuccinate <=> 2-Oxoglutarate + CO2 (R00268, EC 1.1.1.42). Catalysed by isocitrate dehydrogenase: EKK97_07910, EKK97_07915. Alternatively: Isocitrate + NADP+ <=> 2-Oxoglutarate + CO2 + NADPH + H+ (R00267, EC 1.1.1.42). Catalysed by isocitrate dehydrogenase: EKK97_07910, EKK97_07915.

Pyruvate oxidation, pyruvate => acetyl-CoA (module M00307, complete in this genome):
Step 1: Pyruvate + Thiamin diphosphate => 2-(alpha-Hydroxyethyl)thiamine diphosphate. Pyruvate + Thiamin diphosphate <=> 2-(alpha-Hydroxyethyl)thiamine diphosphate + CO2 (R00014, EC 1.2.4.1). Catalysed by pyruvate dehydrogenase E1 component: aceE (EKK97_05205).
Step 2: 2-(alpha-Hydroxyethyl)thiamine diphosphate + Enzyme N6-(lipoyl)lysine <=> [Dihydrolipoyllysine-residue acetyltransferase] S-acetyldihydrolipoyllysine + Thiamin diphosphate (R03270, EC 1.2.4.1). Catalysed by pyruvate dehydrogenase E1 component: aceE.
Step 3: [Dihydrolipoyllysine-residue acetyltransferase] S-acetyldihydrolipoyllysine <=> Acetyl-CoA + Enzyme N6-(dihydrolipoyl)lysine. Acetyl-CoA + Enzyme N6-(dihydrolipoyl)lysine <=> CoA + [Dihydrolipoyllysine-residue acetyltransferase] S-acetyldihydrolipoyllysine (R02569, EC 2.3.1.12). Catalysed by pyruvate dehydrogenase E2 component (dihydrolipoyllysine-residue acetyltransferase): EKK97_05210, EKK97_09940.
* Alternative to steps 1-3: Pyruvate => Acetyl-CoA. Pyruvate + CoA + NAD+ <=> Acetyl-CoA + CO2 + NADH + H+ (R00209, EC 1.2.1.104). Catalysed by pyruvate dehydrogenase E1 component: aceE; dihydrolipoyl dehydrogenase: lpdA (EKK97_07645); pyruvate dehydrogenase E2 component (dihydrolipoyllysine-residue acetyltransferase): EKK97_05210, EKK97_09940.
Step 4: Enzyme N6-(dihydrolipoyl)lysine <=> Enzyme N6-(lipoyl)lysine. Enzyme N6-(dihydrolipoyl)lysine + NAD+ <=> Enzyme N6-(lipoyl)lysine + NADH + H+ (R07618, EC 1.8.1.4). Catalysed by dihydrolipoyl dehydrogenase: lpdA.

Citrate cycle (TCA cycle, Krebs cycle) (module M00009, partly present):
Step 1: Acetyl-CoA + Oxaloacetate <=> Citrate. Reaction R00351 (gltA, EKK97_15990), as in step 1 of module M00010.
Step 2: Citrate <=> Isocitrate. Reaction R01325 (acnA, EKK97_19035), as in step 2 of module M00010. Then: Reaction R01900 (acnA, EKK97_19035), as in step 2 of module M00010. Alternatively: Reaction R01324 (acnA, EKK97_19035), as in step 2 of module M00010.
Step 3: Isocitrate => 2-Oxoglutarate. Reaction R01899 (EKK97_07910, EKK97_07915), as in step 3 of module M00010. Then: Reaction R00268 (EKK97_07910, EKK97_07915), as in step 3 of module M00010. Alternatively: Reaction R00267 (EKK97_07910, EKK97_07915), as in step 3 of module M00010.
Step 4: 2-Oxoglutarate + Enzyme N6-(lipoyl)lysine => [Dihydrolipoyllysine-residue succinyltransferase] S-succinyldihydrolipoyllysine. Reaction R00621 then R03316 or R01700.
Step 5: [Dihydrolipoyllysine-residue succinyltransferase] S-succinyldihydrolipoyllysine <=> Succinyl-CoA + Enzyme N6-(dihydrolipoyl)lysine. Reaction R02570.
Step 6: Enzyme N6-(dihydrolipoyl)lysine <=> Enzyme N6-(lipoyl)lysine. Reaction R07618 (lpdA), as in step 4 of module M00307.
Step 7: Succinyl-CoA <=> Succinate. ATP + Succinate + CoA <=> ADP + Orthophosphate + Succinyl-CoA (R00405, EC 6.2.1.5). Catalysed by succinyl-CoA synthetase alpha subunit: sucD (EKK97_07655); succinyl-CoA synthetase beta subunit: EKK97_07650.
Step 8: Succinate <=> Fumarate. Quinone + Succinate <=> Hydroquinone + Fumarate (R02164, EC 1.3.5.1). Catalysed by succinate dehydrogenase flavoprotein subunit: EKK97_07625; succinate dehydrogenase iron-sulfur subunit: EKK97_01205; succinate dehydrogenase cytochrome b subunit: sdhC (EKK97_07615); succinate dehydrogenase membrane anchor subunit: sdhD (EKK97_07620).
Step 9: Fumarate <=> (S)-Malate. (S)-Malate <=> Fumarate + H2O (R01082, EC 4.2.1.2). Catalysed by fumarate hydratase, class I: EKK97_12130; fumarate hydratase, class II: EKK97_10470.
Step 10: (S)-Malate <=> Oxaloacetate. (S)-Malate + NAD+ <=> Oxaloacetate + NADH + H+ (R00342, EC 1.1.1.37). Catalysed by malate dehydrogenase: EKK97_16985.

Further reactions:
* Oxaloacetate => Phosphoenolpyruvate. ATP + Oxaloacetate <=> ADP + Phosphoenolpyruvate + CO2 (R00341, EC 4.1.1.49). Catalysed by phosphoenolpyruvate carboxykinase (ATP): EKK97_17120.
* Pyruvate => Oxaloacetate. ATP + Pyruvate + HCO3- <=> ADP + Orthophosphate + Oxaloacetate (R00344, EC 6.4.1.1). Catalysed by pyruvate carboxylase subunit A: EKK97_14535.

Modules complete in this genome:
* Citrate cycle, first carbon oxidation, oxaloacetate => 2-oxoglutarate (M00010)
* Pyruvate oxidation, pyruvate => acetyl-CoA (M00307)
* Methylcitrate cycle (M00982)
